Organism: Amborella trichopoda
Source: MapMan bin assignment (PLAZA 5.0)

Helicase component MTR4/HEN2 (2):
ATR0743G088 ATR0626G366

Component ZCCHC8 (1):
ATR0598G067

MapMan bin: RNA processing > RNA surveillance > exosome complex > associated co-factor activities > Nuclear Exosome Targeting (NEXT) activation complex
Identifier: 16.4.1.2.3
Parent bin: RNA processing > RNA surveillance > exosome complex > associated co-factor activities
Child terms with annotated genes: RNA processing > RNA surveillance > exosome complex > associated co-factor activities > Nuclear Exosome Targeting (NEXT) activation complex > RNA helicase component MTR4/HEN2 (2); RNA processing > RNA surveillance > exosome complex > associated co-factor activities > Nuclear Exosome Targeting (NEXT) activation complex > component ZCCHC8 (1)
